Organism: Vallitalea pronyensis. Proteins placed by automatic annotation (unreviewed entries).

Sub-pathway: phenylpyruvate from prephenate
Step 1 of 1: prephenate dehydratase (EC 4.2.1.51). Genes: pheA (HZI73_25665, A0A8J8MQA5)
  prephenate + H(+) = 3-phenylpyruvate + CO2 + H2O [RHEA:21648]

Pathway: L-phenylalanine biosynthesis (amino-acid biosynthesis) in Vallitalea pronyensis.
